Organism: Micromonospora craniellae. Proteins placed by automatic annotation (unreviewed entries).

Sub-pathway: (S)-tetrahydrodipicolinate from L-aspartate
Step 1 of 4: aspartate kinase (EC 2.7.2.4). Genes: D0Q02_07805 (A0A372G239)
  L-aspartate + ATP = 4-phospho-L-aspartate + ADP [RHEA:23776]
Step 2 of 4: aspartate-semialdehyde dehydrogenase (EC 1.2.1.11). Genes: asd (D0Q02_07810, A0A372G2D5), asd (D0Q02_00195, A0A372G6U0)
  L-aspartate 4-semialdehyde + phosphate + NADP(+) = 4-phospho-L-aspartate + NADPH + H(+) [RHEA:24284]
Step 3 of 4: 4-hydroxy-tetrahydrodipicolinate synthase (EC 4.3.3.7). Genes: dapA (D0Q02_04395, A0A372G4T0)
  L-aspartate 4-semialdehyde + pyruvate = (2S,4S)-4-hydroxy-2,3,4,5-tetrahydrodipicolinate + H2O + H(+) [RHEA:34171]
Step 4 of 4: 4-hydroxy-tetrahydrodipicolinate reductase (EC 1.17.1.8). Genes: dapB (D0Q02_04430, A0A372G458)
  (S)-2,3,4,5-tetrahydrodipicolinate + NADP(+) + H2O = (2S,4S)-4-hydroxy-2,3,4,5-tetrahydrodipicolinate + NADPH + H(+) [RHEA:35331]
  (S)-2,3,4,5-tetrahydrodipicolinate + NAD(+) + H2O = (2S,4S)-4-hydroxy-2,3,4,5-tetrahydrodipicolinate + NADH + H(+) [RHEA:35323]

Sub-pathway: LL-2,6-diaminopimelate from (S)-tetrahydrodipicolinate (succinylase route)
Step 1 of 3: 2,3,4,5-tetrahydropyridine-2,6-dicarboxylate N-succinyltransferase (EC 2.3.1.117). Genes: dapD (D0Q02_01345, A0A372G594)
  (S)-2,3,4,5-tetrahydrodipicolinate + succinyl-CoA + H2O = (S)-2-succinylamino-6-oxoheptanedioate + CoA [RHEA:17325]

Sub-pathway: DL-2,6-diaminopimelate from LL-2,6-diaminopimelate
Step 1 of 1: diaminopimelate epimerase (EC 5.1.1.7). Genes: dapF (D0Q02_04090, A0A372G414)
  (2S,6S)-2,6-diaminopimelate = meso-2,6-diaminopimelate [RHEA:15393]

Sub-pathway: L-lysine from DL-2,6-diaminopimelate
Step 1 of 1: diaminopimelate decarboxylase (EC 4.1.1.20). Genes: lysA (D0Q02_00710, A0A372G4U6)
  meso-2,6-diaminopimelate + H(+) = L-lysine + CO2 [RHEA:15101]

Pathway: L-lysine biosynthesis via DAP pathway (amino-acid biosynthesis) in Micromonospora craniellae.
